Multi-process regulation > ppGpp (hyperphosphorylated guanylate) signalling > bifunctional ppGpp synthetase and hydrolase (RSH)
Olea europaea, MapMan bin assignment (PLAZA 5.0)

Identifier: 27.13.2
Parent bin: Multi-process regulation > ppGpp (hyperphosphorylated guanylate) signalling

Genes assigned to this bin (1):
- Oeu026246.1
